# Protein homeostasis > ubiquitin-proteasome system > membrane-associated protein degradation > ER-associated protein degradation (ERAD) > substrate processing > ubiquitin-binding adaptor (UFD3)

Organism: Selaginella moellendorffii
Source: MapMan bin assignment (PLAZA 5.0)

Genes assigned to this bin (1):
- SMO146G0209

Identifier: 19.2.4.2.3.2
Parent bin: Protein homeostasis > ubiquitin-proteasome system > membrane-associated protein degradation > ER-associated protein degradation (ERAD) > substrate processing
